# Phytohormone action > salicylic acid > conjugation and degradation

Organism: Oryza sativa ssp. indica
Source: MapMan bin assignment (PLAZA 5.0)

Phytohormone action > salicylic acid > conjugation and degradation > salicylic acid 3-hydroxylase (DLO) (1):
OsR498G0409147600.01

Identifier: 11.8.3
Parent bin: Phytohormone action > salicylic acid
Child terms with annotated genes: Phytohormone action > salicylic acid > conjugation and degradation > salicylic acid 3-hydroxylase (DLO) (1)
